Organism: Poriferisphaera corsica KS4, genome GCF_007747445.1 (Planctomycetota); 9 of 10 orthologous groups of one pathway present.

- PyrB, Asparta (COG0540; Hte carbamoyltransferase, catalytic subunit): KS4_RS07400 (WP_145076616.1, 333 aa)
- AllB, Dihydroorotase (COG0044; EC 3.5.2.3): KS4_RS09560 (WP_145077407.1, 456 aa)
- PyrD, Dihydroorotate dehydrogenase (COG0167; EC 1.3.5.2): KS4_RS00690 (WP_145073151.1, 334 aa), KS4_RS08920 (WP_145077176.1, 267 aa)
- PyrE, Orotate phosphoribosyltransferase (COG0461; EC 2.4.2.10): KS4_RS14560 (WP_234698809.1, 184 aa)
- PyrF, Orotidine-5'-phosphate decarboxylase (COG0284; EC 4.1.1.23): KS4_RS06490 (WP_145076273.1, 302 aa)
- Adk, Adenylate kinase (COG0563; EC 2.7.4.3): KS4_RS02245 (WP_145074026.1, 211 aa), KS4_RS14790 (WP_145079824.1, 202 aa), KS4_RS16140 (WP_145080586.1, 205 aa)
- PyrH, Uridylate kinase (COG0528; EC 2.7.4.22): KS4_RS04035 (WP_145074970.1, 242 aa)
- Ndk, Nucleoside diphosphate kinase (COG0105; EC 2.7.4.6): KS4_RS04855 (WP_145075401.1, 153 aa)
- PyrG, CTP synthase (UTP-ammonia lyase) (COG0504; EC 6.3.4.2): KS4_RS02090 (WP_145073951.1, 607 aa)
Not found in this genome: PyrC (COG0418)

Pathway or system: Pyrimidine biosynthesis.
